MapMan bin: External stimuli response > toxic compounds > arsenic > glutathione-mediated detoxification > phytochelatin synthase (PCS)
Species: Trochodendron aralioides
Database: MapMan bin assignment (PLAZA 5.0)
Identifier: 26.7.2.3.1
Parent bin: External stimuli response > toxic compounds > arsenic > glutathione-mediated detoxification

Genes assigned to this bin (6):
- TAR365G0343
- TAR633G0594
- TAR636G1356
- TAR636G1936
- TAR636G2373
- TAR636G2937
